Chloroalkane and chloroalkene degradation - Streptococcus oriscaviae
KEGG pathway sos00625
Organism: Streptococcus oriscaviae (Prokaryotes > Bacteria > Bacilli > Streptococcus)
Genes are placed on KEGG's reference pathway by orthology. The organism may not use every step.
Class: Metabolism > Xenobiotics biodegradation and metabolism

[Reactions]
- trans-3-Chloro-2-propene-1-ol => trans-3-Chloroallyl aldehyde. trans-3-Chloro-2-propene-1-ol + NAD+ <=> trans-3-Chloroallyl aldehyde + NADH + H+ (R05233, EC 1.1.1.1). Catalysed by acetaldehyde dehydrogenase / alcohol dehydrogenase: adhE (INT76_09215).
- cis-3-Chloro-2-propene-1-ol => cis-3-Chloroallyl aldehyde. cis-3-Chloro-2-propene-1-ol + NAD+ <=> cis-3-Chloroallyl aldehyde + NADH + H+ (R05234, EC 1.1.1.1). Catalysed by acetaldehyde dehydrogenase / alcohol dehydrogenase: adhE.
